Organism: Lentithecium fluviatile CBS 122367. Proteins placed by automatic annotation (unreviewed entries).

Member: very-long-chain (3R)-3-hydroxyacyl-CoA dehydratase (EC 4.2.1.134). Genes: K458DRAFT_309092 (A0A6G1IUF8)
  a very-long-chain (3R)-3-hydroxyacyl-CoA = a very-long-chain (2E)-enoyl-CoA + H2O [RHEA:45812]
Member: very-long-chain 3-oxoacyl-CoA reductase (EC 1.1.1.330). Genes: K458DRAFT_403986 (A0A6G1J1D3)
  a very-long-chain (3R)-3-hydroxyacyl-CoA + NADP(+) = a very-long-chain 3-oxoacyl-CoA + NADPH + H(+) [RHEA:48680]

Pathway: fatty acid biosynthesis (lipid metabolism) in Lentithecium fluviatile CBS 122367.
